Phenylalanine, tyrosine and tryptophan biosynthesis - Microcella daejeonensis
KEGG pathway mdb00400
Organism: Microcella daejeonensis (Prokaryotes > Bacteria > Actinomycetota > Microcella)
The steps and any description are KEGG's general ones. This genome's genes are matched to them by orthology.
Class: Metabolism > Amino acid metabolism

Shikimate pathway, phosphoenolpyruvate + erythrose-4P => chorismate (module M00022, partly present)
1) Phosphoenolpyruvate + D-Erythrose 4-phosphate => 2-Dehydro-3-deoxy-D-arabino-heptonate 7-phosphate. Phosphoenolpyruvate + D-Erythrose 4-phosphate + H2O <=> 2-Dehydro-3-deoxy-D-arabino-heptonate 7-phosphate + Orthophosphate (R01826, EC 2.5.1.54). Catalysed by 3-deoxy-7-phosphoheptulonate synthase: OVN18_12695.
2) 2-Dehydro-3-deoxy-D-arabino-heptonate 7-phosphate => 3-Dehydroquinate. 2-Dehydro-3-deoxy-D-arabino-heptonate 7-phosphate <=> 3-Dehydroquinate + Orthophosphate (R03083, EC 4.2.3.4). Catalysed by 3-dehydroquinate synthase: aroB (OVN18_11690).
3) 3-Dehydroquinate <=> 3-Dehydroshikimate. 3-Dehydroquinate <=> 3-Dehydroshikimate + H2O (R03084, EC 4.2.1.10). Catalysed by 3-dehydroquinate dehydratase II: aroQ (OVN18_11695).
4) 3-Dehydroshikimate <=> Shikimate. Reaction R02413. No gene is listed for this step.
5) Shikimate => Shikimate 3-phosphate. ATP + Shikimate <=> ADP + Shikimate 3-phosphate (R02412, EC 2.7.1.71). Catalysed by shikimate kinase: OVN18_11685.
6) Shikimate 3-phosphate <=> 5-O-(1-Carboxyvinyl)-3-phosphoshikimate. Phosphoenolpyruvate + Shikimate 3-phosphate <=> Orthophosphate + 5-O-(1-Carboxyvinyl)-3-phosphoshikimate (R03460, EC 2.5.1.19). Catalysed by 3-phosphoshikimate 1-carboxyvinyltransferase: aroA (OVN18_09735).
7) 5-O-(1-Carboxyvinyl)-3-phosphoshikimate => Chorismate. 5-O-(1-Carboxyvinyl)-3-phosphoshikimate <=> Chorismate + Orthophosphate (R01714, EC 4.2.3.5). Catalysed by chorismate synthase: aroC (OVN18_11680).

Tryptophan biosynthesis, chorismate => tryptophan (module M00023, partly present)
1) Chorismate => Anthranilate. Chorismate + Ammonia <=> Anthranilate + Pyruvate + H2O (R00985, EC 4.1.3.27). Catalysed by anthranilate synthase component I: OVN18_11835. Alternatively: Chorismate + L-Glutamine <=> Anthranilate + Pyruvate + L-Glutamate (R00986, EC 4.1.3.27). Catalysed by anthranilate synthase component I: OVN18_11835.
2) Anthranilate <=> N-(5-Phospho-D-ribosyl)anthranilate. N-(5-Phospho-D-ribosyl)anthranilate + Diphosphate <=> Anthranilate + 5-Phospho-alpha-D-ribose 1-diphosphate (R01073, EC 2.4.2.18). Catalysed by anthranilate phosphoribosyltransferase: trpD (OVN18_12485).
3) N-(5-Phospho-D-ribosyl)anthranilate <=> 1-(2-Carboxyphenylamino)-1-deoxy-D-ribulose 5-phosphate (R03509, EC 5.3.1.24). Catalysed by phosphoribosyl isomerase A: priA (OVN18_00340).
4) 1-(2-Carboxyphenylamino)-1-deoxy-D-ribulose 5-phosphate <=> Indoleglycerol phosphate. 1-(2-Carboxyphenylamino)-1-deoxy-D-ribulose 5-phosphate <=> Indoleglycerol phosphate + CO2 + H2O (R03508, EC 4.1.1.48). Catalysed by indole-3-glycerol phosphate synthase: trpC (OVN18_11850).
5) Indoleglycerol phosphate <=> L-Tryptophan. L-Serine + Indoleglycerol phosphate <=> L-Tryptophan + D-Glyceraldehyde 3-phosphate + H2O (R02722, EC 4.2.1.20). Catalysed by tryptophan synthase alpha chain: trpA (OVN18_11860); tryptophan synthase beta chain: trpB (OVN18_11855).

Phenylalanine biosynthesis, chorismate => phenylpyruvate => phenylalanine (module M00024, partly present)
1) Chorismate <=> Prephenate (R01715, EC 5.4.99.5). Catalysed by chorismate mutase: OVN18_04150.
2) Prephenate => Phenylpyruvate. Prephenate <=> Phenylpyruvate + H2O + CO2 (R01373, EC 4.2.1.51). Catalysed by prephenate dehydratase: pheA (OVN18_05955).
3) Phenylpyruvate <=> L-Phenylalanine. L-Phenylalanine + 2-Oxoglutarate <=> Phenylpyruvate + L-Glutamate (R00694, EC 2.6.1.1, 2.6.1.9). Catalysed by aspartate aminotransferase: OVN18_03235; histidinol-phosphate aminotransferase: OVN18_00355, OVN18_04600.

Tyrosine biosynthesis, chorismate => HPP => tyrosine (module M00025, partly present)
1) Chorismate <=> Prephenate. Reaction R01715 (OVN18_04150), as in step 1 of module M00024.
2) Prephenate <=> 3-(4-Hydroxyphenyl)pyruvate. Prephenate + NAD+ <=> 3-(4-Hydroxyphenyl)pyruvate + CO2 + NADH + H+ (R01728, EC 1.3.1.12). Catalysed by prephenate dehydrogenase: OVN18_00110.
3) 3-(4-Hydroxyphenyl)pyruvate <=> L-Tyrosine. L-Tyrosine + 2-Oxoglutarate <=> 3-(4-Hydroxyphenyl)pyruvate + L-Glutamate (R00734, EC 2.6.1.1, 2.6.1.9). Catalysed by aspartate aminotransferase: OVN18_03235; histidinol-phosphate aminotransferase: OVN18_00355, OVN18_04600.

Further reactions
* L-Arogenate => L-Phenylalanine. L-Arogenate <=> L-Phenylalanine + H2O + CO2 (R00691, EC 4.2.1.51). Catalysed by prephenate dehydratase: pheA.
* Indoleglycerol phosphate <=> Indole. Indoleglycerol phosphate <=> Indole + D-Glyceraldehyde 3-phosphate (R02340, EC 4.2.1.20). Catalysed by tryptophan synthase alpha chain: trpA; tryptophan synthase beta chain: trpB.
* Indole => L-Tryptophan. L-Serine + Indole <=> L-Tryptophan + H2O (R00674, EC 4.2.1.20). Catalysed by tryptophan synthase alpha chain: trpA; tryptophan synthase beta chain: trpB.
